# Protein translocation > nucleus > nucleocytoplasmic transport > cargo receptor activities > import karyopherin (KA120)

Organism: Brassica rapa
Source: MapMan bin assignment (PLAZA 5.0)

Genes assigned to this bin (2):
- BraSC256t45936Z
- BraA03t12796Z

Identifier: 23.5.1.2.7
Parent bin: Protein translocation > nucleus > nucleocytoplasmic transport > cargo receptor activities
